Siroheme biosynthesis in Panacagrimonas perspica

Class: Porphyrin-containing compound metabolism. Proteins placed by automatic annotation (unreviewed entries).

Sub-pathway: precorrin-2 from uroporphyrinogen III
Step 1 of 1: uroporphyrinogen-III C-methyltransferase (EC 2.1.1.107); precorrin-2 dehydrogenase (EC 1.3.1.76); sirohydrochlorin ferrochelatase (EC 4.99.1.4). Genes: cysG (DFR24_2273, A0A4S3JZV1)
  uroporphyrinogen III + 2 S-adenosyl-L-methionine = precorrin-2 + 2 S-adenosyl-L-homocysteine + H(+) [RHEA:32459]
  precorrin-2 + NAD(+) = sirohydrochlorin + NADH + 2 H(+) [RHEA:15613]
  siroheme + 2 H(+) = sirohydrochlorin + Fe(2+) [RHEA:24360]
